Polypeptide chain elongation in Desulfotomaculum nigrificans CO-1-SRB

Class: Protein biosynthesis. Proteins placed by automatic annotation (unreviewed entries).

Other members. Genes: efp (Desca_2129, F6B9Z9)
